A KEGG organism pathway
Organism: Helcococcus ovis (Prokaryotes > Bacteria > other Bacillota > Helcococcus)
Genes are placed on KEGG's reference pathway by orthology. The organism may not use every step.

[Genes]
- EQF90_001960: DNA polymerase III subunit alpha [K02337; EC 2.7.7.7]
- EQF90_004120: PolC-type DNA polymerase III [K03763; EC 2.7.7.7]
- dnaX (EQF90_000205): DNA polymerase III subunit gamma/tau [K02343; EC 2.7.7.7]
- EQF90_000265: hypothetical protein [K02341; EC 2.7.7.7]
- EQF90_007285: hypothetical protein [K02340; EC 2.7.7.7]
- dnaN (EQF90_000010): DNA polymerase III subunit beta [K02338; EC 2.7.7.7]
- dnaB (EQF90_001240): replicative DNA helicase [K02314; EC 5.6.2.3]
- dnaG (EQF90_007050): DNA primase [K02316; EC 2.7.7.101]
- ssb (EQF90_000195): single-stranded DNA-binding protein [K03111]
- EQF90_003485: ribonuclease HII [K03470; EC 3.1.26.4]
- polA (EQF90_002645): DNA polymerase I [K02335; EC 2.7.7.7]
- ligA (EQF90_005620): NAD-dependent DNA ligase LigA [K01972; EC 6.5.1.2]

The pathway described above: DNA replication - Helcococcus ovis
KEGG pathway hov03030
Class: Genetic Information Processing > Replication and repair
